Organism: Apilactobacillus kunkeei DSMZ 12361, genome GCF_019575995.1 (Bacilli); 8 of 12 orthologous groups of one pathway present.

- AtpA, FoF1-type ATP synthase, alpha subunit (COG0056; EC 7.1.2.2): K2W83_RS02460 (WP_034532072.1, 509 aa)
  ATP + H2O + 4 H(+)(in) = ADP + phosphate + 5 H(+)(out)
- AtpD, FoF1-type ATP synthase, beta subunit (COG0055; EC 7.1.2.2): K2W83_RS02470 (WP_054449823.1, 468 aa)
  ATP + H2O + 4 H(+)(in) = ADP + phosphate + 5 H(+)(out)
- AtpG, FoF1-type ATP synthase, gamma subunit (COG0224; EC 7.1.2.2): K2W83_RS02465 (WP_034532074.1, 300 aa)
  ATP + H2O + 4 H(+)(in) = ADP + phosphate + 5 H(+)(out)
- AtpH, FoF1-type ATP synthase, delta subunit (COG0712; EC 7.1.2.2): K2W83_RS02455 (WP_054449822.1, 180 aa)
  ATP + H2O + 4 H(+)(in) = ADP + phosphate + 5 H(+)(out)
- AtpC, FoF1-type ATP synthase, epsilon subunit (COG0355; EC 7.1.2.2): K2W83_RS02475 (WP_034532079.1, 140 aa)
  ATP + H2O + 4 H(+)(in) = ADP + phosphate + 5 H(+)(out)
- AtpB, FoF1-type ATP synthase, membrane subunit a (COG0356; EC 7.1.2.2): K2W83_RS02440 (WP_080997434.1, 238 aa)
  ATP + H2O + 4 H(+)(in) = ADP + phosphate + 5 H(+)(out)
- AtpF, FoF1-type ATP synthase, membrane subunit b or b' (COG0711; EC 7.1.2.2): K2W83_RS02450 (WP_053791629.1, 178 aa)
  ATP + H2O + 4 H(+)(in) = ADP + phosphate + 5 H(+)(out)
- AtpE, FoF1-type ATP synthase, membrane subunit c/Archaeal/vacuolar-type H+-ATPase, subunit K (COG0636; EC 7.1.2.2): K2W83_RS02445 (WP_041152751.1, 70 aa)
  ATP + H2O + 4 H(+)(in) = ADP + phosphate + 5 H(+)(out)
Not found in this genome: AtpI (COG3312), AtpZ (COG5336), Atp1 (COG5756), AtpR (COG5757)

Pathway or system: FoF1-type ATP synthase.
